Phosphatidylglycerol biosynthesis in Anaplasma ovis str. Haibei

Class: Phospholipid metabolism. Proteins placed by automatic annotation (unreviewed entries).

Sub-pathway: phosphatidylglycerol from CDP-diacylglycerol
Step 2 of 2: phosphatidylglycerophosphatase (EC 3.1.3.27). Genes: AOV_00955 (A0A2Z2LCH7)
  a 1,2-diacyl-sn-glycero-3-phospho-(1'-sn-glycero-3'-phosphate) + H2O = a 1,2-diacyl-sn-glycero-3-phospho-(1'-sn-glycerol) + phosphate [RHEA:33751]
